A KEGG organism pathway
Organism: Parelusimicrobium proximum (Prokaryotes > Bacteria > Elusimicrobiota > Parelusimicrobium)
The steps and any description are KEGG's general ones. This genome's genes are matched to them by orthology.
Only part of this genome's gene assignments is listed here.

Reactions
- Enzyme N6-(dihydrolipoyl)lysine <=> Enzyme N6-(lipoyl)lysine. Enzyme N6-(dihydrolipoyl)lysine + NAD+ <=> Enzyme N6-(lipoyl)lysine + NADH + H+ (R07618, EC 1.8.1.4). Catalysed by dihydrolipoyl dehydrogenase: Dip518_001155.
- 2-Oxoglutarate <=> Succinyl-CoA. 2 Reduced ferredoxin + Succinyl-CoA + CO2 + 2 H+ <=> 2 Oxidized ferredoxin + 2-Oxoglutarate + CoA (R01197, EC 1.2.7.11, 1.2.7.3). Catalysed by 2-oxoglutarate/2-oxoacid ferredoxin oxidoreductase subunit beta: Dip518_000093.
- Pyruvate <=> Acetyl-CoA. 2 Reduced ferredoxin + Acetyl-CoA + CO2 + 2 H+ <=> 2 Oxidized ferredoxin + Pyruvate + CoA (R01196, EC 1.2.7.11). Catalysed by 2-oxoglutarate/2-oxoacid ferredoxin oxidoreductase subunit beta: Dip518_000093.

The pathway described above: Citrate cycle (TCA cycle) - Parelusimicrobium proximum
KEGG pathway pprx00020
Class: Metabolism > Carbohydrate metabolism
